One subsystem of AGORA2 Lachnospiraceae nov ERR2221097, a genome-scale metabolic model of Lachnospiraceae nov ERR2221097, version 2.01: 15 reactions and 34 genes.
Reactions are grouped by the subsystem they have in other AGORA2 strains.

reaction | equation | compartment | EC | gene rule | PMID
alcohol dehydrogenase (glycerol) | D-Glyceraldehyde + proton + Nicotinamide adenine dinucleotide - reduced <=> Glycerol + Nicotinamide adenine dinucleotide | cytoplasm | 1.1.1.1 | ERR2221097.contigs.RAST.CDS.2509 or ERR2221097.contigs.RAST.CDS.884 | -
Dihydroxyacetone phosphotransferase | glycerone + Phosphoenolpyruvate => Dihydroxyacetone phosphate + Pyruvate | cytoplasm | 2.7.1.121 | ERR2221097.contigs.RAST.CDS.1081 or ERR2221097.contigs.RAST.CDS.2895 or ERR2221097.contigs.RAST.CDS.1081 or ERR2221097.contigs.RAST.CDS.2895 or ERR2221097.contigs.RAST.CDS.2896 or ERR2221097.contigs.RAST.CDS.1079 or ERR2221097.contigs.RAST.CDS.2897 or ERR2221097.contigs.RAST.CDS.1080 | -
Methylglyoxal Synthase | Dihydroxyacetone phosphate => methylglyoxal + hydrogenphosphate | cytoplasm | 4.2.3.3 | ERR2221097.contigs.RAST.CDS.2980 | -
Lactoylglutathione Lyase | Reduced glutathione + methylglyoxal => (R)-S-lactoylglutathionate(1-) | cytoplasm | 4.4.1.5 | ERR2221097.contigs.RAST.CDS.1165 | -
Hydroxyacylglutathione Hydrolase | Water + (R)-S-lactoylglutathionate(1-) => Reduced glutathione + proton + D-lactate | cytoplasm | 3.1.2.6 | ERR2221097.contigs.RAST.CDS.1015 | -
pyruvate formate lyase | Coenzyme A + Pyruvate => Acetyl-CoA + Formate | cytoplasm | 2.3.1.54 | ERR2221097.contigs.RAST.CDS.134 or ERR2221097.contigs.RAST.CDS.2141 or ERR2221097.contigs.RAST.CDS.477 or ERR2221097.contigs.RAST.CDS.1167 or ERR2221097.contigs.RAST.CDS.135 or ERR2221097.contigs.RAST.CDS.2140 or ERR2221097.contigs.RAST.CDS.476 | -
Acetyl-CoA:carbon-dioxide ligase (ADP-forming) | Acetyl-CoA + Carboxybiotin-carboxyl-carrier protein => Holocarboxylase (biotin covalent bound to Lys residue of apoC) + Malonyl-CoA | cytoplasm | 6.4.1.2 | (ERR2221097.contigs.RAST.CDS.2074 or ERR2221097.contigs.RAST.CDS.2671) and ERR2221097.contigs.RAST.CDS.2671 | -
Pyruvate-flavodoxin oxidoreductase (EC 1.2.7.-) | Acetyl-CoA + Carbon dioxide + Reduced ferredoxin <=> Coenzyme A + Oxidized ferredoxin + proton + Pyruvate | cytoplasm | 1.2.7.1 | ERR2221097.contigs.RAST.CDS.1156 or ERR2221097.contigs.RAST.CDS.1157 or ERR2221097.contigs.RAST.CDS.1158 or ERR2221097.contigs.RAST.CDS.1283 | -
phosphotransacetylase | Acetyl-CoA + hydrogenphosphate <=> Acetyl phosphate + Coenzyme A | cytoplasm | 2.3.1.8 | ERR2221097.contigs.RAST.CDS.95 or ERR2221097.contigs.RAST.CDS.2099 | -
acetate kinase | Acetate + ATP <=> Acetyl phosphate + ADP | cytoplasm | 2.7.2.1 | ERR2221097.contigs.RAST.CDS.1420 | -
acylphosphatase (2) | Acetyl phosphate + Water => Acetate + proton + hydrogenphosphate | cytoplasm | 3.6.1.7 | ERR2221097.contigs.RAST.CDS.2131 | -
L-Lactate dehydrogenase, irreversible | 2 Ferricytochrome c + L-lactate => 2 Ferrocytochrome C + 2 proton + Pyruvate | cytoplasm | - | ERR2221097.contigs.RAST.CDS.2054 or ERR2221097.contigs.RAST.CDS.1188 or ERR2221097.contigs.RAST.CDS.833 or ERR2221097.contigs.RAST.CDS.1035 or ERR2221097.contigs.RAST.CDS.71 | -
L-Lactate dehydrogenase (ubiquinone) | L-lactate + Ubiquinone-8 => Pyruvate + Ubiquinol-8 | cytoplasm | 1.1.2.3 | ERR2221097.contigs.RAST.CDS.2054 or ERR2221097.contigs.RAST.CDS.1188 or ERR2221097.contigs.RAST.CDS.71 or ERR2221097.contigs.RAST.CDS.1035 or ERR2221097.contigs.RAST.CDS.833 | -
L-Lactate dehydrogenase (menaquinone) | L-lactate + Menaquinone 8 => Menaquinol 8 + Pyruvate | cytoplasm | 1.1.2.3 | ERR2221097.contigs.RAST.CDS.833 or ERR2221097.contigs.RAST.CDS.71 or ERR2221097.contigs.RAST.CDS.1035 or ERR2221097.contigs.RAST.CDS.1188 or ERR2221097.contigs.RAST.CDS.2054 | -
Malic Enzyme (NADP) | L-malate + Nicotinamide adenine dinucleotide phosphate => Carbon dioxide + Nicotinamide adenine dinucleotide phosphate - reduced + Pyruvate | cytoplasm | 1.1.1.40 | ERR2221097.contigs.RAST.CDS.1755 | -

Genes: ERR2221097.contigs.RAST.CDS.2074, ERR2221097.contigs.RAST.CDS.2671, ERR2221097.contigs.RAST.CDS.1420, ERR2221097.contigs.RAST.CDS.2131, ERR2221097.contigs.RAST.CDS.2509, ERR2221097.contigs.RAST.CDS.884, ERR2221097.contigs.RAST.CDS.1081, ERR2221097.contigs.RAST.CDS.2895, ERR2221097.contigs.RAST.CDS.2896, ERR2221097.contigs.RAST.CDS.1079, ERR2221097.contigs.RAST.CDS.2897, ERR2221097.contigs.RAST.CDS.1080, ERR2221097.contigs.RAST.CDS.1015, ERR2221097.contigs.RAST.CDS.1165, ERR2221097.contigs.RAST.CDS.2054, ERR2221097.contigs.RAST.CDS.1188, ERR2221097.contigs.RAST.CDS.833, ERR2221097.contigs.RAST.CDS.1035, ERR2221097.contigs.RAST.CDS.71, ERR2221097.contigs.RAST.CDS.1755, ERR2221097.contigs.RAST.CDS.2980, ERR2221097.contigs.RAST.CDS.134, ERR2221097.contigs.RAST.CDS.2141, ERR2221097.contigs.RAST.CDS.477, ERR2221097.contigs.RAST.CDS.1167, ERR2221097.contigs.RAST.CDS.135, ERR2221097.contigs.RAST.CDS.2140, ERR2221097.contigs.RAST.CDS.476, ERR2221097.contigs.RAST.CDS.1156, ERR2221097.contigs.RAST.CDS.1157, ERR2221097.contigs.RAST.CDS.1158, ERR2221097.contigs.RAST.CDS.1283, ERR2221097.contigs.RAST.CDS.95, ERR2221097.contigs.RAST.CDS.2099

Subsystem: Pyruvate metabolism